Organism: Arabidopsis thaliana
Source: MapMan bin assignment (MapMan store resource 532)

Genes assigned to this bin (1):
- AT3G07300 (NagB/RpiA/CoA transferase-like superfamily protein)

MapMan bin: Protein biosynthesis > translation initiation > Pre-Initiation Complex (PIC) module > eIF2 Met-tRNA binding factor activity > eIF2B GDP recycling complex > component eIF2B-beta
Identifier: 17.3.1.2.4.2
Parent bin: Protein biosynthesis > translation initiation > Pre-Initiation Complex (PIC) module > eIF2 Met-tRNA binding factor activity > eIF2B GDP recycling complex
